A KEGG organism pathway
Organism: Drosophila willistoni (Eukaryotes > Animals > Insects > Diptera)
Genes are placed on KEGG's reference pathway by orthology. The organism may not use every step.

## Reaction sequence 1 (genes listed for only part of it)
1) D-Ribulose 1,5-bisphosphate => 2-Phosphoglycolate + 3-Phospho-D-glycerate. Reaction R03140. No gene is listed for this step.
2) 2-Phosphoglycolate => Glycolate. 2-Phosphoglycolate + H2O <=> Glycolate + Orthophosphate (R01334, EC 3.1.3.18). Catalysed by phosphoglycolate phosphatase: 6638371, 6639438, 6639440, 6643166, 6645618.
3) Glycolate + Oxygen <=> Glyoxylate + Hydrogen peroxide (R00475, EC 1.1.3.15). Catalysed by (S)-2-hydroxy-acid oxidase: Hao (6638203).
4) Hydrogen peroxide => Oxygen. 2 Hydrogen peroxide <=> Oxygen + 2 H2O (R00009, EC 1.11.1.6). Catalysed by catalase: 6645533, 6646697.
5) From the product of step 3: Glyoxylate + L-Glutamate => 2-Oxoglutarate + Glycine. Glycine + 2-Oxoglutarate <=> Glyoxylate + L-Glutamate (R00372, EC 2.6.1.44). Catalysed by alanine-glyoxylate transaminase / (R)-3-amino-2-methylpropionate-pyruvate transaminase: 6645706; alanine-glyoxylate transaminase / serine-glyoxylate transaminase / serine-pyruvate transaminase: Agxt (6641197).
* Alternative to step 5: Glyoxylate => Glycine. L-Alanine + Glyoxylate <=> Pyruvate + Glycine (R00369, EC 2.6.1.44). Catalysed by alanine-glyoxylate transaminase / (R)-3-amino-2-methylpropionate-pyruvate transaminase: 6645706; alanine-glyoxylate transaminase / serine-glyoxylate transaminase / serine-pyruvate transaminase: Agxt.
6) Glycine => L-Serine. 5,10-Methylenetetrahydrofolate + Glycine + H2O <=> Tetrahydrofolate + L-Serine (R00945, EC 2.1.2.1). Catalysed by glycine hydroxymethyltransferase: 124461068, Shmt (6641349).
7) L-Serine + Glyoxylate <=> Hydroxypyruvate + Glycine (R00588, EC 2.6.1.45). Catalysed by alanine-glyoxylate transaminase / serine-glyoxylate transaminase / serine-pyruvate transaminase: Agxt.
8) Hydroxypyruvate => D-Glycerate. D-Glycerate + NAD+ <=> Hydroxypyruvate + NADH + H+ (R01388, EC 1.1.1.81). Catalysed by glyoxylate/hydroxypyruvate reductase: 6642378, 6651291. Alternatively: D-Glycerate + NADP+ <=> Hydroxypyruvate + NADPH + H+ (R01392, EC 1.1.1.79, 1.1.1.81). Catalysed by glyoxylate/hydroxypyruvate reductase: 6642378, 6651291.
9) D-Glycerate => 3-Phospho-D-glycerate. Reaction R01514. No gene is listed for this step.
10) From the product of step 7: Glycine => Ammonia. Glycine + Tetrahydrofolate + NAD+ <=> 5,10-Methylenetetrahydrofolate + Ammonia + CO2 + NADH + H+ (R01221, EC 1.4.1.27). Catalysed by glycine cleavage system P protein (glycine dehydrogenase): 6649544; dihydrolipoyl dehydrogenase: 6645678; glycine cleavage system T protein (aminomethyltransferase): 6642313; glycine cleavage system H protein: ppl (6645776).

## Reaction sequence 2 (genes listed for only part of it)
1) Acetyl-CoA + Oxaloacetate <=> Citrate. Citrate + CoA <=> Acetyl-CoA + H2O + Oxaloacetate (R00351, EC 2.3.3.1). Catalysed by citrate synthase: kdn (6644537), 6647237.
2) Citrate <=> cis-Aconitate. Citrate <=> cis-Aconitate + H2O (R01325, EC 4.2.1.3). Catalysed by aconitate hydratase: mAcon1 (6646607), 6646843, 6646844, Irp-1A (6647215), mAcon2 (6651057).
3) cis-Aconitate <=> Isocitrate. Isocitrate <=> cis-Aconitate + H2O (R01900, EC 4.2.1.3). Catalysed by aconitate hydratase: mAcon1, 6646843, 6646844, Irp-1A, mAcon2.
4) Isocitrate => Glyoxylate. Reaction R00479. No gene is listed for this step.
5) Acetyl-CoA + Glyoxylate => (S)-Malate. Reaction R00472 or R00473 then R10612. No gene is listed for this step.
6) (S)-Malate <=> Oxaloacetate. (S)-Malate + NAD+ <=> Oxaloacetate + NADH + H+ (R00342, EC 1.1.1.37). Catalysed by malate dehydrogenase: Mdh1 (6653335); malate dehydrogenase: 6641355, 6643426, 6643427, 6643428, Mdh2 (6649706).

## Further reactions
* Acetyl-CoA => Acetoacetyl-CoA. 2 Acetyl-CoA <=> CoA + Acetoacetyl-CoA (R00238, EC 2.3.1.9). Catalysed by acetyl-CoA C-acetyltransferase: Acat2 (6645799), Acat1 (6649157).
* Glycolate <=> Glyoxylate. Glycolate + NADP+ <=> Glyoxylate + NADPH + H+ (R00465, EC 1.1.1.79). Catalysed by glyoxylate/hydroxypyruvate reductase: 6642378, 6651291.
* L-Glutamate => L-Glutamine. ATP + L-Glutamate + Ammonia <=> ADP + Orthophosphate + L-Glutamine (R00253, EC 6.3.1.2). Catalysed by glutamine synthetase: 6643996, Gs1 (6644251), 6644330, Gs2 (6644657).
* Hydroxypyruvate <=> 2-Hydroxy-3-oxopropanoate (R01394, EC 5.3.1.22). Catalysed by hydroxypyruvate isomerase: 6649265.
* D-Glycerate => 2-Phospho-D-glycerate. D-Glycerate + ATP <=> 2-Phospho-D-glycerate + ADP (R08572, EC 2.7.1.165). Catalysed by glycerate 2-kinase: 6641620.
* Acetate => Acetyl-CoA. ATP + Acetate + CoA <=> AMP + Diphosphate + Acetyl-CoA (R00235, EC 6.2.1.1). Catalysed by acetyl-CoA synthetase: AcCoAS (6645775).
* N-Formylderivatives => Formate. L-Formylkynurenine + H2O <=> Formate + L-Kynurenine (R01959, EC 3.5.1.9). Catalysed by arylformamidase: 6646719.

This pathway is Glyoxylate and dicarboxylate metabolism - Drosophila willistoni.
KEGG pathway dwi00630
Class: Metabolism > Carbohydrate metabolism

## Modules complete in this genome
* Glycine cleavage system (M00621)
